Chromatin organisation > post-translational histone modification > PRC1 bifunctional histone ubiquitination and methylation reader complex > associated factors
Durio zibethinus, MapMan bin assignment (PLAZA 5.0)

Identifier: 12.3.6.2
Parent bin: Chromatin organisation > post-translational histone modification > PRC1 bifunctional histone ubiquitination and methylation reader complex
Child terms with annotated genes: Chromatin organisation > post-translational histone modification > PRC1 bifunctional histone ubiquitination and methylation reader complex > associated factors > methylation reader (SHL/EBS) (8); Chromatin organisation > post-translational histone modification > PRC1 bifunctional histone ubiquitination and methylation reader complex > associated factors > methylation reader (Alfin) (14); Chromatin organisation > post-translational histone modification > PRC1 bifunctional histone ubiquitination and methylation reader complex > associated factors > regulatory protein (VAL) (6)

Chromatin organisation > post-translational histone modification > PRC1 bifunctional histone ubiquitination and methylation reader complex > associated factors > methylation reader (SHL/EBS) (8):
- Duzib192G0159
- Duzib052G0857
- Duzib235G0939
- Duzib132G0595
- Duzib133G0817
- Duzib160G0407
- Duzib211G0233
- Duzib138G1617

Chromatin organisation > post-translational histone modification > PRC1 bifunctional histone ubiquitination and methylation reader complex > associated factors > methylation reader (Alfin) (14):
- Duzib093G1721
- Duzib106G1534
- Duzib106G1951
- Duzib128G0806
- Duzib128G2045
- Duzib150G1426
- Duzib160G0203
- Duzib160G0561
- Duzib168G0179
- Duzib168G1976
- Duzib192G0618
- Duzib192G0730
- Duzib235G0694
- Duzib235G1350

Chromatin organisation > post-translational histone modification > PRC1 bifunctional histone ubiquitination and methylation reader complex > associated factors > regulatory protein (VAL) (6):
- Duzib235G1349
- Duzib151G0807
- Duzib168G1222
- Duzib192G0535
- Duzib212G0303
- Duzib160G0545
